Organism: Anabas testudineus. Proteins placed by automatic annotation (unreviewed entries).

Sub-pathway: CTP from UDP
Step 2 of 2: CTP synthase (glutamine hydrolyzing) (EC 6.3.4.2). Genes: ENSATEG00000008963.3 (A0A3Q1HZW2), ENSATEG00000010725.3 (A0A3Q1JL30)
  UTP + L-glutamine + ATP + H2O = CTP + L-glutamate + ADP + phosphate + 2 H(+) [RHEA:26426]

Pathway: CTP biosynthesis via de novo pathway (pyrimidine metabolism) in Anabas testudineus.
